Organism: Bifidobacterium myosotis. Proteins placed by automatic annotation (unreviewed entries).

Member: UDP-glucose--hexose-1-phosphate uridylyltransferase (EC 2.7.7.12). Genes: galT (BMYO_1446, A0A261FJA2)
  alpha-D-galactose 1-phosphate + UDP-alpha-D-glucose = alpha-D-glucose 1-phosphate + UDP-alpha-D-galactose [RHEA:13989]
Member: UDP-glucose 4-epimerase (EC 5.1.3.2). Genes: BMYO_0307 (A0A261FR33)
  UDP-alpha-D-glucose = UDP-alpha-D-galactose [RHEA:22168]
Other members. Genes: BMYO_0424 (A0A261FQ58)

Pathway: galactose metabolism (carbohydrate metabolism) in Bifidobacterium myosotis.
